Organism: Pontivivens ytuae. Proteins placed by automatic annotation (unreviewed entries).

Member: ureidoglycolate lyase (EC 4.3.2.3). Genes: allA (I0K15_09130, A0A7S9LVG8)
  (S)-ureidoglycolate = urea + glyoxylate [RHEA:11304]

Pathway: (S)-allantoin degradation (nitrogen metabolism) in Pontivivens ytuae.
